Organism: Phaeoacremonium minimum UCRPA7. Proteins placed by automatic annotation (unreviewed entries).

Member: ribonucleoside-diphosphate reductase (EC 1.17.4.1). Genes: UCRPA7_8211 (R8BAC8)
  a 2'-deoxyribonucleoside 5'-diphosphate + [thioredoxin]-disulfide + H2O = a ribonucleoside 5'-diphosphate + [thioredoxin]-dithiol [RHEA:23252]

Pathway: DNA replication (genetic information processing) in Phaeoacremonium minimum UCRPA7.
